One subsystem of EMBL GEMs Legionella steelei IMVS3376, a genome-scale metabolic model of Legionella steelei IMVS3376: 3 reactions and 1 gene.
The model file names no subsystems; reactions are grouped by the subsystem or pathway that their identifiers have in BiGG, VMH, KEGG or MetaCyc, so a group may be only a fragment of its pathway.

reaction | equation | compartment | EC | gene rule | PMID
FORAMD | H2O + Formamide -> Formate + Ammonium | cytosol | 3.5.1.49 | - | -
Inositol catabolic reactions  lumped | ATP + 2-Inosose -> ADP + Dihydroxyacetone phosphate + 2 H+ + Malonate semialdehyde | cytosol | - | - | -
Methyl cis aconitase | 2-Methylcitrate <-> Methylisocitrate | cytosol | - | WP_058510415.1 | -

Subsystem: Carbohydrates and related molecules